Protein lipoylation via endogenous pathway in Mycobacterium timonense

Class: Protein modification. Proteins placed by automatic annotation (unreviewed entries).

Sub-pathway: protein N(6)-(lipoyl)lysine from octanoyl-[acyl-carrier-protein]
Step 1 of 2: lipoyl(octanoyl) transferase (EC 2.3.1.181). Genes: lipB (MTIM_13810, A0A7I9Z3S7)
  octanoyl-[ACP] + L-lysyl-[protein] = N(6)-octanoyl-L-lysyl-[protein] + holo-[ACP] + H(+) [RHEA:17665]
Step 2 of 2: lipoyl synthase (EC 2.8.1.8). Genes: lipA (MTIM_13800, A0A7I9Z3G5)
  [[Fe-S] cluster scaffold protein carrying a second [4Fe-4S](2+) cluster] + N(6)-octanoyl-L-lysyl-[protein] + 2 oxidized [2Fe-2S]-[ferredoxin] + 2 S-adenosyl-L-methionine + 4 H(+) = [[Fe-S] cluster scaffold protein] + N(6)-[(R)-dihydrolipoyl]-L-lysyl-[protein] + 4 Fe(3+) + 2 hydrogen sulfide + 2 5'-deoxyadenosine + 2 L-methionine + 2 reduced [2Fe-2S]-[ferredoxin] [RHEA:16585]
